Riboflavin metabolism - Sphingomonas taxi
KEGG pathway stax00740
Organism: Sphingomonas taxi (Prokaryotes > Bacteria > Alphaproteobacteria > Sphingomonas)
Projected from a reference pathway through KEGG orthologs, so not all of it need apply to this organism.
Class: Metabolism > Metabolism of cofactors and vitamins

[Riboflavin biosynthesis, plants and bacteria, GTP => riboflavin/FMN/FAD (module M00125, partly present)]
1) GTP => 2,5-Diamino-6-(5-phospho-D-ribosylamino)pyrimidin-4(3H)-one. GTP + 4 H2O <=> Formate + 2,5-Diamino-6-(5-phospho-D-ribosylamino)pyrimidin-4(3H)-one + 2 Orthophosphate (R00425, EC 3.5.4.25). Catalysed by GTP cyclohydrolase II: MC45_14490; 3,4-dihydroxy 2-butanone 4-phosphate synthase / GTP cyclohydrolase II: MC45_13605, MC45_16630.
2) 2,5-Diamino-6-(5-phospho-D-ribosylamino)pyrimidin-4(3H)-one => 5-Amino-6-(5'-phosphoribosylamino)uracil. 2,5-Diamino-6-(5-phospho-D-ribosylamino)pyrimidin-4(3H)-one + H2O <=> 5-Amino-6-(5'-phosphoribosylamino)uracil + Ammonia (R03459, EC 3.5.4.26). Catalysed by diaminohydroxyphosphoribosylaminopyrimidine deaminase / 5-amino-6-(5-phosphoribosylamino)uracil reductase: MC45_13595.
3) 5-Amino-6-(5'-phosphoribosylamino)uracil => 5-Amino-6-(5'-phospho-D-ribitylamino)uracil. 5-Amino-6-(5'-phospho-D-ribitylamino)uracil + NADP+ <=> 5-Amino-6-(5'-phosphoribosylamino)uracil + NADPH + H+ (R03458, EC 1.1.1.193). Catalysed by diaminohydroxyphosphoribosylaminopyrimidine deaminase / 5-amino-6-(5-phosphoribosylamino)uracil reductase: MC45_13595.
4) 5-Amino-6-(5'-phospho-D-ribitylamino)uracil => 5-Amino-6-(1-D-ribitylamino)uracil. Reaction R07280. No gene is listed for this step.
5) New starting compound: D-Ribulose 5-phosphate => L-3,4-Dihydroxybutan-2-one 4-phosphate. D-Ribulose 5-phosphate <=> L-3,4-Dihydroxybutan-2-one 4-phosphate + Formate (R07281, EC 4.1.99.12). Catalysed by 3,4-dihydroxy 2-butanone 4-phosphate synthase / GTP cyclohydrolase II: MC45_13605, MC45_16630.
6) 5-Amino-6-(1-D-ribitylamino)uracil + L-3,4-Dihydroxybutan-2-one 4-phosphate => 6,7-Dimethyl-8-(D-ribityl)lumazine. 5-Amino-6-(1-D-ribitylamino)uracil + L-3,4-Dihydroxybutan-2-one 4-phosphate <=> 6,7-Dimethyl-8-(D-ribityl)lumazine + 2 H2O + Orthophosphate (R04457, EC 2.5.1.78). Catalysed by 6,7-dimethyl-8-ribityllumazine synthase: MC45_13610.
7) 6,7-Dimethyl-8-(D-ribityl)lumazine => Riboflavin. 2 6,7-Dimethyl-8-(D-ribityl)lumazine <=> Riboflavin + 5-Amino-6-(1-D-ribitylamino)uracil (R00066, EC 2.5.1.9). Catalysed by riboflavin synthase: MC45_13600.
8) Riboflavin => FMN. ATP + Riboflavin <=> ADP + FMN (R00549, EC 2.7.1.26). Catalysed by riboflavin kinase / FMN adenylyltransferase: MC45_08450.
9) FMN => FAD. ATP + FMN <=> Diphosphate + FAD (R00161, EC 2.7.7.2). Catalysed by riboflavin kinase / FMN adenylyltransferase: MC45_08450.

[Further reactions]
* FMN => Riboflavin. FMN + H2O <=> Riboflavin + Orthophosphate (R00548, EC 3.1.3.2). Catalysed by 4-phytase / acid phosphatase: MC45_02080, MC45_11915.
* Reduced FMN => Dimethylbenzimidazole. Reduced FMN + Oxygen <=> Dimethylbenzimidazole + D-Erythrose 4-phosphate + H2O (R09083, EC 1.13.11.79). Catalysed by 5,6-dimethylbenzimidazole synthase: MC45_16140.
* FMN => Reduced FMN. Reduced FMN + NADP+ <=> FMN + NADPH + H+ (R05706, EC 1.5.1.38). Catalysed by FMN reductase: MC45_14905.
* Dimethylallyl diphosphate => Dimethylallyl phosphate. Dimethylallyl diphosphate + H2O <=> Dimethylallyl phosphate + Orthophosphate (R12896, EC 3.6.1.-). Catalysed by ADP-ribose diphosphatase: MC45_09725.

[Compounds on the reference map, across all species]
FAD; GTP; FMN; D-Ribulose 5-phosphate; Dimethylallyl diphosphate; Riboflavin; Ribitol; Reduced riboflavin; 5-Amino-6-(5'-phosphoribosylamino)uracil; 2,5-Diamino-6-(5-phospho-D-ribosylamino)pyrimidin-4(3H)-one; FADH2; Prenol; Lumichrome; Reduced FMN; Dimethylbenzimidazole; 6,7-Dimethyl-8-(D-ribityl)lumazine; 5-Amino-6-(5'-phospho-D-ribitylamino)uracil; 5-Amino-6-(1-D-ribitylamino)uracil; 7-Hydroxy-6-methyl-8-ribityllumazine; L-3,4-Dihydroxybutan-2-one 4-phosphate; 2-Amino-5-formylamino-6-(5-phospho-D-ribosylamino)pyrimidin-4(3H)-one; 2,5-Diamino-6-(5-phospho-D-ribitylamino)pyrimidin-4(3H)-one; Dimethylallyl phosphate; Prenylated FMNH2

[Related pathways]
* Pentose phosphate pathway; Pentose and glucuronate interconversions; Purine metabolism; Porphyrin metabolism; Terpenoid backbone biosynthesis
